# Protein modification > phosphorylation > protein serine/threonine phosphatase superfamily > PPP Fe-Zn-dependent phosphatase families > PP2A-class  phosphatase complexes > regulatory component B

Organism: Olea europaea
Source: MapMan bin assignment (PLAZA 5.0)

Genes assigned to this bin (7):
- Oeu002519.1
- Oeu004339.2
- Oeu026737.1
- Oeu039978.2
- Oeu046787.1
- Oeu046788.1
- Oeu052804.1

Identifier: 18.4.25.1.2.2
Parent bin: Protein modification > phosphorylation > protein serine/threonine phosphatase superfamily > PPP Fe-Zn-dependent phosphatase families > PP2A-class  phosphatase complexes
